# PGSC0003DMG400000008 targets (part 4 of 6)

Organism: Solanum tuberosum
Source: PlantRegMap
Method: promoter scan with the factor's binding motif, no further support

Genes with the motif in their promoter, continued:
PGSC0003DMG400022698 PGSC0003DMG400022699 PGSC0003DMG400022701 PGSC0003DMG400022703 PGSC0003DMG400022706 PGSC0003DMG400022707 PGSC0003DMG400022721 PGSC0003DMG400022732 PGSC0003DMG400022734 PGSC0003DMG400022738 PGSC0003DMG400022739 PGSC0003DMG400022742 PGSC0003DMG400022744 PGSC0003DMG400022745 PGSC0003DMG400022754 PGSC0003DMG400022769 PGSC0003DMG400022772 PGSC0003DMG400022782 PGSC0003DMG400022783 PGSC0003DMG400022785 PGSC0003DMG400022787 PGSC0003DMG400022792 PGSC0003DMG400022800 PGSC0003DMG400022815 PGSC0003DMG400022822
PGSC0003DMG400022827 PGSC0003DMG400022828 PGSC0003DMG400022836 PGSC0003DMG400022837 PGSC0003DMG400022838 PGSC0003DMG400022845 PGSC0003DMG400022851 PGSC0003DMG400022858 PGSC0003DMG400022861 PGSC0003DMG400022873 PGSC0003DMG400022883 PGSC0003DMG400022885 PGSC0003DMG400022887 PGSC0003DMG400022889 PGSC0003DMG400022893 PGSC0003DMG400022894 PGSC0003DMG400022897 PGSC0003DMG400022902 PGSC0003DMG400022905 PGSC0003DMG400022906 PGSC0003DMG400022911 PGSC0003DMG400022916 PGSC0003DMG400022918 PGSC0003DMG400022921 PGSC0003DMG400022934
PGSC0003DMG400022942 PGSC0003DMG400022943 PGSC0003DMG400022962 PGSC0003DMG400022965 PGSC0003DMG400022976 PGSC0003DMG400022983 PGSC0003DMG400022985 PGSC0003DMG400022998 PGSC0003DMG400023001 PGSC0003DMG400023004 PGSC0003DMG400023012 PGSC0003DMG400023020 PGSC0003DMG400023024 PGSC0003DMG400023032 PGSC0003DMG400023037 PGSC0003DMG400023044 PGSC0003DMG400023057 PGSC0003DMG400023065 PGSC0003DMG400023067 PGSC0003DMG400023069 PGSC0003DMG400023081 PGSC0003DMG400023096 PGSC0003DMG400023107 PGSC0003DMG400023110 PGSC0003DMG400023113
PGSC0003DMG400023130 PGSC0003DMG400023141 PGSC0003DMG400023160 PGSC0003DMG400023164 PGSC0003DMG400023173 PGSC0003DMG400023179 PGSC0003DMG400023184 PGSC0003DMG400023190 PGSC0003DMG400023193 PGSC0003DMG400023214 PGSC0003DMG400023240 PGSC0003DMG400023243 PGSC0003DMG400023247 PGSC0003DMG400023248 PGSC0003DMG400023250 PGSC0003DMG400023253 PGSC0003DMG400023265 PGSC0003DMG400023281 PGSC0003DMG400023283 PGSC0003DMG400023287 PGSC0003DMG400023292 PGSC0003DMG400023321 PGSC0003DMG400023322 PGSC0003DMG400023332 PGSC0003DMG400023347
PGSC0003DMG400023352 PGSC0003DMG400023355 PGSC0003DMG400023359 PGSC0003DMG400023360 PGSC0003DMG400023361 PGSC0003DMG400023362 PGSC0003DMG400023383 PGSC0003DMG400023385 PGSC0003DMG400023392 PGSC0003DMG400023399 PGSC0003DMG400023400 PGSC0003DMG400023402 PGSC0003DMG400023405 PGSC0003DMG400023418 PGSC0003DMG400023427 PGSC0003DMG400023429 PGSC0003DMG400023430 PGSC0003DMG400023432 PGSC0003DMG400023436 PGSC0003DMG400023457 PGSC0003DMG400023461 PGSC0003DMG400023463 PGSC0003DMG400023464 PGSC0003DMG400023470 PGSC0003DMG400023477
PGSC0003DMG400023486 PGSC0003DMG400023490 PGSC0003DMG400023492 PGSC0003DMG400023495 PGSC0003DMG400023496 PGSC0003DMG400023497 PGSC0003DMG400023503 PGSC0003DMG400023520 PGSC0003DMG400023524 PGSC0003DMG400023525 PGSC0003DMG400023532 PGSC0003DMG400023534 PGSC0003DMG400023543 PGSC0003DMG400023546 PGSC0003DMG400023547 PGSC0003DMG400023558 PGSC0003DMG400023566 PGSC0003DMG400023570 PGSC0003DMG400023574 PGSC0003DMG400023588 PGSC0003DMG400023597 PGSC0003DMG400023601 PGSC0003DMG400023602 PGSC0003DMG400023607 PGSC0003DMG400023613
PGSC0003DMG400023617 PGSC0003DMG400023621 PGSC0003DMG400023622 PGSC0003DMG400023633 PGSC0003DMG400023634 PGSC0003DMG400023652 PGSC0003DMG400023657 PGSC0003DMG400023660 PGSC0003DMG400023666 PGSC0003DMG400023668 PGSC0003DMG400023670 PGSC0003DMG400023675 PGSC0003DMG400023676 PGSC0003DMG400023678 PGSC0003DMG400023686 PGSC0003DMG400023692 PGSC0003DMG400023695 PGSC0003DMG400023697 PGSC0003DMG400023698 PGSC0003DMG400023706 PGSC0003DMG400023707 PGSC0003DMG400023712 PGSC0003DMG400023718 PGSC0003DMG400023721 PGSC0003DMG400023726
PGSC0003DMG400023729 PGSC0003DMG400023732 PGSC0003DMG400023741 PGSC0003DMG400023743 PGSC0003DMG400023744 PGSC0003DMG400023747 PGSC0003DMG400023749 PGSC0003DMG400023752 PGSC0003DMG400023757 PGSC0003DMG400023758 PGSC0003DMG400023759 PGSC0003DMG400023761 PGSC0003DMG400023762 PGSC0003DMG400023767 PGSC0003DMG400023771 PGSC0003DMG400023777 PGSC0003DMG400023778 PGSC0003DMG400023782 PGSC0003DMG400023783 PGSC0003DMG400023797 PGSC0003DMG400023803 PGSC0003DMG400023815 PGSC0003DMG400023819 PGSC0003DMG400023836 PGSC0003DMG400023837
PGSC0003DMG400023838 PGSC0003DMG400023839 PGSC0003DMG400023846 PGSC0003DMG400023850 PGSC0003DMG400023854 PGSC0003DMG400023860 PGSC0003DMG400023862 PGSC0003DMG400023864 PGSC0003DMG400023877 PGSC0003DMG400023888 PGSC0003DMG400023891 PGSC0003DMG400023892 PGSC0003DMG400023897 PGSC0003DMG400023907 PGSC0003DMG400023914 PGSC0003DMG400023915 PGSC0003DMG400023919 PGSC0003DMG400023923 PGSC0003DMG400023932 PGSC0003DMG400023936 PGSC0003DMG400023939 PGSC0003DMG400023942 PGSC0003DMG400023943 PGSC0003DMG400023947 PGSC0003DMG400023949
PGSC0003DMG400023953 PGSC0003DMG400023954 PGSC0003DMG400023957 PGSC0003DMG400023964 PGSC0003DMG400023966 PGSC0003DMG400023971 PGSC0003DMG400023975 PGSC0003DMG400023977 PGSC0003DMG400023982 PGSC0003DMG400023985 PGSC0003DMG400023995 PGSC0003DMG400024006 PGSC0003DMG400024008 PGSC0003DMG400024019 PGSC0003DMG400024025 PGSC0003DMG400024032 PGSC0003DMG400024033 PGSC0003DMG400024040 PGSC0003DMG400024042 PGSC0003DMG400024043 PGSC0003DMG400024046 PGSC0003DMG400024047 PGSC0003DMG400024055 PGSC0003DMG400024058 PGSC0003DMG400024059
PGSC0003DMG400024061 PGSC0003DMG400024066 PGSC0003DMG400024069 PGSC0003DMG400024070 PGSC0003DMG400024082 PGSC0003DMG400024089 PGSC0003DMG400024100 PGSC0003DMG400024102 PGSC0003DMG400024127 PGSC0003DMG400024136 PGSC0003DMG400024142 PGSC0003DMG400024153 PGSC0003DMG400024158 PGSC0003DMG400024166 PGSC0003DMG400024170 PGSC0003DMG400024185 PGSC0003DMG400024187 PGSC0003DMG400024192 PGSC0003DMG400024203 PGSC0003DMG400024204 PGSC0003DMG400024216 PGSC0003DMG400024217 PGSC0003DMG400024218 PGSC0003DMG400024219 PGSC0003DMG400024226
PGSC0003DMG400024228 PGSC0003DMG400024229 PGSC0003DMG400024241 PGSC0003DMG400024251 PGSC0003DMG400024254 PGSC0003DMG400024255 PGSC0003DMG400024259 PGSC0003DMG400024264 PGSC0003DMG400024266 PGSC0003DMG400024274 PGSC0003DMG400024275 PGSC0003DMG400024277 PGSC0003DMG400024282 PGSC0003DMG400024286 PGSC0003DMG400024290 PGSC0003DMG400024291 PGSC0003DMG400024294 PGSC0003DMG400024307 PGSC0003DMG400024311 PGSC0003DMG400024326 PGSC0003DMG400024338 PGSC0003DMG400024341 PGSC0003DMG400024347 PGSC0003DMG400024363 PGSC0003DMG400024368
PGSC0003DMG400024394 PGSC0003DMG400024397 PGSC0003DMG400024414 PGSC0003DMG400024426 PGSC0003DMG400024435 PGSC0003DMG400024449 PGSC0003DMG400024464 PGSC0003DMG400024470 PGSC0003DMG400024475 PGSC0003DMG400024488 PGSC0003DMG400024489 PGSC0003DMG400024494 PGSC0003DMG400024497 PGSC0003DMG400024500 PGSC0003DMG400024501 PGSC0003DMG400024503 PGSC0003DMG400024505 PGSC0003DMG400024521 PGSC0003DMG400024526 PGSC0003DMG400024527 PGSC0003DMG400024534 PGSC0003DMG400024536 PGSC0003DMG400024551 PGSC0003DMG400024552 PGSC0003DMG400024558
PGSC0003DMG400024559 PGSC0003DMG400024567 PGSC0003DMG400024571 PGSC0003DMG400024587 PGSC0003DMG400024588 PGSC0003DMG400024595 PGSC0003DMG400024596 PGSC0003DMG400024600 PGSC0003DMG400024601 PGSC0003DMG400024602 PGSC0003DMG400024612 PGSC0003DMG400024613 PGSC0003DMG400024615 PGSC0003DMG400024616 PGSC0003DMG400024617 PGSC0003DMG400024618 PGSC0003DMG400024619 PGSC0003DMG400024630 PGSC0003DMG400024632 PGSC0003DMG400024635 PGSC0003DMG400024638 PGSC0003DMG400024644 PGSC0003DMG400024647 PGSC0003DMG400024653 PGSC0003DMG400024661
PGSC0003DMG400024662 PGSC0003DMG400024664 PGSC0003DMG400024665 PGSC0003DMG400024673 PGSC0003DMG400024684 PGSC0003DMG400024689 PGSC0003DMG400024695 PGSC0003DMG400024697 PGSC0003DMG400024703 PGSC0003DMG400024704 PGSC0003DMG400024710 PGSC0003DMG400024713 PGSC0003DMG400024714 PGSC0003DMG400024717 PGSC0003DMG400024718 PGSC0003DMG400024720 PGSC0003DMG400024721 PGSC0003DMG400024727 PGSC0003DMG400024728 PGSC0003DMG400024733 PGSC0003DMG400024736 PGSC0003DMG400024738 PGSC0003DMG400024740 PGSC0003DMG400024747 PGSC0003DMG400024753
PGSC0003DMG400024754 PGSC0003DMG400024758 PGSC0003DMG400024763 PGSC0003DMG400024768 PGSC0003DMG400024776 PGSC0003DMG400024779 PGSC0003DMG400024780 PGSC0003DMG400024782 PGSC0003DMG400024783 PGSC0003DMG400024802 PGSC0003DMG400024805 PGSC0003DMG400024818 PGSC0003DMG400024825 PGSC0003DMG400024827 PGSC0003DMG400024828 PGSC0003DMG400024837 PGSC0003DMG400024840 PGSC0003DMG400024849 PGSC0003DMG400024853 PGSC0003DMG400024856 PGSC0003DMG400024860 PGSC0003DMG400024861 PGSC0003DMG400024875 PGSC0003DMG400024876 PGSC0003DMG400024881
PGSC0003DMG400024883 PGSC0003DMG400024884 PGSC0003DMG400024886 PGSC0003DMG400024898 PGSC0003DMG400024904 PGSC0003DMG400024905 PGSC0003DMG400024917 PGSC0003DMG400024925 PGSC0003DMG400024929 PGSC0003DMG400024942 PGSC0003DMG400024944 PGSC0003DMG400024948 PGSC0003DMG400024953 PGSC0003DMG400024955 PGSC0003DMG400024958 PGSC0003DMG400024964 PGSC0003DMG400024970 PGSC0003DMG400024973 PGSC0003DMG400024976 PGSC0003DMG400024983 PGSC0003DMG400024987 PGSC0003DMG400024991 PGSC0003DMG400024993 PGSC0003DMG400024994 PGSC0003DMG400024997
PGSC0003DMG400025000 PGSC0003DMG400025015 PGSC0003DMG400025016 PGSC0003DMG400025019 PGSC0003DMG400025020 PGSC0003DMG400025027 PGSC0003DMG400025028 PGSC0003DMG400025029 PGSC0003DMG400025030 PGSC0003DMG400025033 PGSC0003DMG400025038 PGSC0003DMG400025039 PGSC0003DMG400025042 PGSC0003DMG400025054 PGSC0003DMG400025062 PGSC0003DMG400025063 PGSC0003DMG400025067 PGSC0003DMG400025072 PGSC0003DMG400025078 PGSC0003DMG400025085 PGSC0003DMG400025095 PGSC0003DMG400025103 PGSC0003DMG400025105 PGSC0003DMG400025119 PGSC0003DMG400025120
PGSC0003DMG400025121 PGSC0003DMG400025126 PGSC0003DMG400025128 PGSC0003DMG400025129 PGSC0003DMG400025133 PGSC0003DMG400025139 PGSC0003DMG400025143 PGSC0003DMG400025146 PGSC0003DMG400025154 PGSC0003DMG400025156 PGSC0003DMG400025162 PGSC0003DMG400025163 PGSC0003DMG400025165 PGSC0003DMG400025166 PGSC0003DMG400025170 PGSC0003DMG400025185 PGSC0003DMG400025190 PGSC0003DMG400025196 PGSC0003DMG400025199 PGSC0003DMG400025217 PGSC0003DMG400025218 PGSC0003DMG400025221 PGSC0003DMG400025222 PGSC0003DMG400025228 PGSC0003DMG400025239
PGSC0003DMG400025244 PGSC0003DMG400025251 PGSC0003DMG400025254 PGSC0003DMG400025263 PGSC0003DMG400025271 PGSC0003DMG400025273 PGSC0003DMG400025274 PGSC0003DMG400025281 PGSC0003DMG400025283 PGSC0003DMG400025284 PGSC0003DMG400025289 PGSC0003DMG400025304 PGSC0003DMG400025309 PGSC0003DMG400025328 PGSC0003DMG400025330 PGSC0003DMG400025334 PGSC0003DMG400025347 PGSC0003DMG400025377 PGSC0003DMG400025379 PGSC0003DMG400025381 PGSC0003DMG400025388 PGSC0003DMG400025395 PGSC0003DMG400025398 PGSC0003DMG400025405 PGSC0003DMG400025412
PGSC0003DMG400025413 PGSC0003DMG400025416 PGSC0003DMG400025420 PGSC0003DMG400025465 PGSC0003DMG400025471 PGSC0003DMG400025472 PGSC0003DMG400025517 PGSC0003DMG400025520 PGSC0003DMG400025523 PGSC0003DMG400025525 PGSC0003DMG400025527 PGSC0003DMG400025538 PGSC0003DMG400025542 PGSC0003DMG400025556 PGSC0003DMG400025560 PGSC0003DMG400025563 PGSC0003DMG400025578 PGSC0003DMG400025582 PGSC0003DMG400025593 PGSC0003DMG400025613 PGSC0003DMG400025614 PGSC0003DMG400025616 PGSC0003DMG400025621 PGSC0003DMG400025627 PGSC0003DMG400025628
PGSC0003DMG400025631 PGSC0003DMG400025642 PGSC0003DMG400025663 PGSC0003DMG400025664 PGSC0003DMG400025699 PGSC0003DMG400025700 PGSC0003DMG400025706 PGSC0003DMG400025734 PGSC0003DMG400025745 PGSC0003DMG400025746 PGSC0003DMG400025765 PGSC0003DMG400025769 PGSC0003DMG400025770 PGSC0003DMG400025771 PGSC0003DMG400025774 PGSC0003DMG400025777 PGSC0003DMG400025781 PGSC0003DMG400025782 PGSC0003DMG400025783 PGSC0003DMG400025787 PGSC0003DMG400025790 PGSC0003DMG400025791 PGSC0003DMG400025792 PGSC0003DMG400025799 PGSC0003DMG400025800
PGSC0003DMG400025801 PGSC0003DMG400025808 PGSC0003DMG400025835 PGSC0003DMG400025853 PGSC0003DMG400025856 PGSC0003DMG400025858 PGSC0003DMG400025874 PGSC0003DMG400025877 PGSC0003DMG400025882 PGSC0003DMG400025885 PGSC0003DMG400025889 PGSC0003DMG400025897 PGSC0003DMG400025901 PGSC0003DMG400025910 PGSC0003DMG400025916 PGSC0003DMG400025924 PGSC0003DMG400025926 PGSC0003DMG400025934 PGSC0003DMG400025940 PGSC0003DMG400025947 PGSC0003DMG400025948 PGSC0003DMG400025951 PGSC0003DMG400025953 PGSC0003DMG400025954 PGSC0003DMG400025955
PGSC0003DMG400025957 PGSC0003DMG400025959 PGSC0003DMG400025966 PGSC0003DMG400025967 PGSC0003DMG400025973 PGSC0003DMG400025982 PGSC0003DMG400025984 PGSC0003DMG400025996 PGSC0003DMG400026001 PGSC0003DMG400026005 PGSC0003DMG400026008 PGSC0003DMG400026010 PGSC0003DMG400026011 PGSC0003DMG400026014 PGSC0003DMG400026016 PGSC0003DMG400026037 PGSC0003DMG400026038 PGSC0003DMG400026052 PGSC0003DMG400026069 PGSC0003DMG400026070 PGSC0003DMG400026072 PGSC0003DMG400026073 PGSC0003DMG400026077 PGSC0003DMG400026090 PGSC0003DMG400026097
PGSC0003DMG400026107 PGSC0003DMG400026110 PGSC0003DMG400026112 PGSC0003DMG400026114 PGSC0003DMG400026125 PGSC0003DMG400026132 PGSC0003DMG400026136 PGSC0003DMG400026140 PGSC0003DMG400026145 PGSC0003DMG400026160 PGSC0003DMG400026163 PGSC0003DMG400026170 PGSC0003DMG400026176 PGSC0003DMG400026179 PGSC0003DMG400026180 PGSC0003DMG400026192 PGSC0003DMG400026199 PGSC0003DMG400026203 PGSC0003DMG400026206 PGSC0003DMG400026218 PGSC0003DMG400026227 PGSC0003DMG400026230 PGSC0003DMG400026233 PGSC0003DMG400026239 PGSC0003DMG400026245
PGSC0003DMG400026248 PGSC0003DMG400026249 PGSC0003DMG400026250 PGSC0003DMG400026257 PGSC0003DMG400026260 PGSC0003DMG400026261 PGSC0003DMG400026262 PGSC0003DMG400026264 PGSC0003DMG400026268 PGSC0003DMG400026271 PGSC0003DMG400026278 PGSC0003DMG400026280 PGSC0003DMG400026291 PGSC0003DMG400026295 PGSC0003DMG400026298 PGSC0003DMG400026302 PGSC0003DMG400026303 PGSC0003DMG400026305 PGSC0003DMG400026307 PGSC0003DMG400026311 PGSC0003DMG400026323 PGSC0003DMG400026332 PGSC0003DMG400026335 PGSC0003DMG400026337 PGSC0003DMG400026344
PGSC0003DMG400026351 PGSC0003DMG400026354 PGSC0003DMG400026363 PGSC0003DMG400026364 PGSC0003DMG400026373 PGSC0003DMG400026375 PGSC0003DMG400026382 PGSC0003DMG400026383 PGSC0003DMG400026395 PGSC0003DMG400026397 PGSC0003DMG400026401 PGSC0003DMG400026402 PGSC0003DMG400026406 PGSC0003DMG400026411 PGSC0003DMG400026414 PGSC0003DMG400026420 PGSC0003DMG400026423 PGSC0003DMG400026426 PGSC0003DMG400026428 PGSC0003DMG400026436 PGSC0003DMG400026439 PGSC0003DMG400026442 PGSC0003DMG400026445 PGSC0003DMG400026455 PGSC0003DMG400026470
PGSC0003DMG400026472 PGSC0003DMG400026475 PGSC0003DMG400026477 PGSC0003DMG400026480 PGSC0003DMG400026491 PGSC0003DMG400026493 PGSC0003DMG400026494 PGSC0003DMG400026507 PGSC0003DMG400026510 PGSC0003DMG400026512 PGSC0003DMG400026516 PGSC0003DMG400026521 PGSC0003DMG400026524 PGSC0003DMG400026527 PGSC0003DMG400026528 PGSC0003DMG400026529 PGSC0003DMG400026531 PGSC0003DMG400026533 PGSC0003DMG400026537 PGSC0003DMG400026564 PGSC0003DMG400026567 PGSC0003DMG400026577 PGSC0003DMG400026580 PGSC0003DMG400026592 PGSC0003DMG400026604
PGSC0003DMG400026609 PGSC0003DMG400026617 PGSC0003DMG400026623 PGSC0003DMG400026632 PGSC0003DMG400026636 PGSC0003DMG400026644 PGSC0003DMG400026651 PGSC0003DMG400026653 PGSC0003DMG400026656 PGSC0003DMG400026692 PGSC0003DMG400026701 PGSC0003DMG400026716 PGSC0003DMG400026722 PGSC0003DMG400026724 PGSC0003DMG400026730 PGSC0003DMG400026738 PGSC0003DMG400026782 PGSC0003DMG400026784 PGSC0003DMG400026809 PGSC0003DMG400026828 PGSC0003DMG400026829 PGSC0003DMG400026831 PGSC0003DMG400026837 PGSC0003DMG400026847 PGSC0003DMG400026867
PGSC0003DMG400026900 PGSC0003DMG400026901 PGSC0003DMG400026903 PGSC0003DMG400026904 PGSC0003DMG400026912 PGSC0003DMG400026915 PGSC0003DMG400026916 PGSC0003DMG400026927 PGSC0003DMG400026938 PGSC0003DMG400026941 PGSC0003DMG400026945 PGSC0003DMG400026948 PGSC0003DMG400026949 PGSC0003DMG400026951 PGSC0003DMG400026953 PGSC0003DMG400026957 PGSC0003DMG400026962 PGSC0003DMG400026964 PGSC0003DMG400026968 PGSC0003DMG400026973 PGSC0003DMG400026986 PGSC0003DMG400026998 PGSC0003DMG400027002 PGSC0003DMG400027008 PGSC0003DMG400027011
PGSC0003DMG400027013 PGSC0003DMG400027017 PGSC0003DMG400027022 PGSC0003DMG400027026 PGSC0003DMG400027028 PGSC0003DMG400027034 PGSC0003DMG400027045 PGSC0003DMG400027046 PGSC0003DMG400027048 PGSC0003DMG400027055 PGSC0003DMG400027057 PGSC0003DMG400027059 PGSC0003DMG400027063 PGSC0003DMG400027065 PGSC0003DMG400027071 PGSC0003DMG400027076 PGSC0003DMG400027077 PGSC0003DMG400027078 PGSC0003DMG400027087 PGSC0003DMG400027088 PGSC0003DMG400027093 PGSC0003DMG400027094 PGSC0003DMG400027098 PGSC0003DMG400027100 PGSC0003DMG400027109
PGSC0003DMG400027115 PGSC0003DMG400027118 PGSC0003DMG400027119 PGSC0003DMG400027128 PGSC0003DMG400027129 PGSC0003DMG400027131 PGSC0003DMG400027134 PGSC0003DMG400027137 PGSC0003DMG400027138 PGSC0003DMG400027139 PGSC0003DMG400027144 PGSC0003DMG400027151 PGSC0003DMG400027152 PGSC0003DMG400027155 PGSC0003DMG400027157 PGSC0003DMG400027158 PGSC0003DMG400027160 PGSC0003DMG400027161 PGSC0003DMG400027180 PGSC0003DMG400027183 PGSC0003DMG400027188 PGSC0003DMG400027191 PGSC0003DMG400027194 PGSC0003DMG400027195 PGSC0003DMG400027196
PGSC0003DMG400027198 PGSC0003DMG400027204 PGSC0003DMG400027207 PGSC0003DMG400027211 PGSC0003DMG400027227 PGSC0003DMG400027232 PGSC0003DMG400027241 PGSC0003DMG400027257 PGSC0003DMG400027260 PGSC0003DMG400027276 PGSC0003DMG400027283 PGSC0003DMG400027301 PGSC0003DMG400027308 PGSC0003DMG400027321 PGSC0003DMG400027325 PGSC0003DMG400027329 PGSC0003DMG400027332 PGSC0003DMG400027333 PGSC0003DMG400027335 PGSC0003DMG400027338 PGSC0003DMG400027343 PGSC0003DMG400027348 PGSC0003DMG400027356 PGSC0003DMG400027357 PGSC0003DMG400027373
PGSC0003DMG400027374 PGSC0003DMG400027375 PGSC0003DMG400027382 PGSC0003DMG400027387 PGSC0003DMG400027388 PGSC0003DMG400027390 PGSC0003DMG400027399 PGSC0003DMG400027400 PGSC0003DMG400027405 PGSC0003DMG400027414 PGSC0003DMG400027427 PGSC0003DMG400027429 PGSC0003DMG400027431 PGSC0003DMG400027434 PGSC0003DMG400027438 PGSC0003DMG400027448 PGSC0003DMG400027449 PGSC0003DMG400027453 PGSC0003DMG400027457 PGSC0003DMG400027460 PGSC0003DMG400027475 PGSC0003DMG400027476 PGSC0003DMG400027491 PGSC0003DMG400027493 PGSC0003DMG400027494
PGSC0003DMG400027499 PGSC0003DMG400027505 PGSC0003DMG400027509 PGSC0003DMG400027510 PGSC0003DMG400027513 PGSC0003DMG400027515 PGSC0003DMG400027518 PGSC0003DMG400027519 PGSC0003DMG400027521 PGSC0003DMG400027522 PGSC0003DMG400027526 PGSC0003DMG400027532 PGSC0003DMG400027542 PGSC0003DMG400027546 PGSC0003DMG400027550 PGSC0003DMG400027573 PGSC0003DMG400027574 PGSC0003DMG400027583 PGSC0003DMG400027632 PGSC0003DMG400027635 PGSC0003DMG400027653 PGSC0003DMG400027664 PGSC0003DMG400027669 PGSC0003DMG400027670 PGSC0003DMG400027675
PGSC0003DMG400027690 PGSC0003DMG400027696 PGSC0003DMG400027698 PGSC0003DMG400027699 PGSC0003DMG400027701 PGSC0003DMG400027702 PGSC0003DMG400027709 PGSC0003DMG400027712 PGSC0003DMG400027718 PGSC0003DMG400027723 PGSC0003DMG400027732 PGSC0003DMG400027741 PGSC0003DMG400027746 PGSC0003DMG400027763 PGSC0003DMG400027764 PGSC0003DMG400027770 PGSC0003DMG400027772 PGSC0003DMG400027777 PGSC0003DMG400027782 PGSC0003DMG400027785 PGSC0003DMG400027786 PGSC0003DMG400027787 PGSC0003DMG400027792 PGSC0003DMG400027797 PGSC0003DMG400027805
PGSC0003DMG400027813 PGSC0003DMG400027818 PGSC0003DMG400027819 PGSC0003DMG400027834 PGSC0003DMG400027839 PGSC0003DMG400027841 PGSC0003DMG400027846 PGSC0003DMG400027848 PGSC0003DMG400027852 PGSC0003DMG400027853 PGSC0003DMG400027866 PGSC0003DMG400027867 PGSC0003DMG400027874 PGSC0003DMG400027885 PGSC0003DMG400027887 PGSC0003DMG400027890 PGSC0003DMG400027891 PGSC0003DMG400027892 PGSC0003DMG400027898 PGSC0003DMG400027902 PGSC0003DMG400027905 PGSC0003DMG400027914 PGSC0003DMG400027916 PGSC0003DMG400027919 PGSC0003DMG400027920
PGSC0003DMG400027922 PGSC0003DMG400027929 PGSC0003DMG400027930 PGSC0003DMG400027939 PGSC0003DMG400027944 PGSC0003DMG400027945 PGSC0003DMG400027946 PGSC0003DMG400027950 PGSC0003DMG400027967 PGSC0003DMG400027973 PGSC0003DMG400027976 PGSC0003DMG400027982 PGSC0003DMG400027984 PGSC0003DMG400027985 PGSC0003DMG400028013 PGSC0003DMG400028015 PGSC0003DMG400028024 PGSC0003DMG400028031 PGSC0003DMG400028061 PGSC0003DMG400028066 PGSC0003DMG400028100 PGSC0003DMG400028103 PGSC0003DMG400028108 PGSC0003DMG400028119 PGSC0003DMG400028124
PGSC0003DMG400028125 PGSC0003DMG400028126 PGSC0003DMG400028132 PGSC0003DMG400028134 PGSC0003DMG400028136 PGSC0003DMG400028138 PGSC0003DMG400028139 PGSC0003DMG400028147 PGSC0003DMG400028154 PGSC0003DMG400028155 PGSC0003DMG400028158 PGSC0003DMG400028159 PGSC0003DMG400028162 PGSC0003DMG400028170 PGSC0003DMG400028172 PGSC0003DMG400028175 PGSC0003DMG400028177 PGSC0003DMG400028179 PGSC0003DMG400028181 PGSC0003DMG400028185 PGSC0003DMG400028188 PGSC0003DMG400028191 PGSC0003DMG400028192 PGSC0003DMG400028200 PGSC0003DMG400028207
PGSC0003DMG400028222 PGSC0003DMG400028223 PGSC0003DMG400028227 PGSC0003DMG400028228 PGSC0003DMG400028236 PGSC0003DMG400028239 PGSC0003DMG400028241 PGSC0003DMG400028243 PGSC0003DMG400028244 PGSC0003DMG400028261 PGSC0003DMG400028267 PGSC0003DMG400028268 PGSC0003DMG400028272 PGSC0003DMG400028274 PGSC0003DMG400028275 PGSC0003DMG400028284 PGSC0003DMG400028285 PGSC0003DMG400028287 PGSC0003DMG400028308 PGSC0003DMG400028311 PGSC0003DMG400028315 PGSC0003DMG400028316 PGSC0003DMG400028317 PGSC0003DMG400028330 PGSC0003DMG400028335
PGSC0003DMG400028337 PGSC0003DMG400028339 PGSC0003DMG400028345 PGSC0003DMG400028346 PGSC0003DMG400028347 PGSC0003DMG400028348 PGSC0003DMG400028359 PGSC0003DMG400028361 PGSC0003DMG400028364 PGSC0003DMG400028366 PGSC0003DMG400028381 PGSC0003DMG400028386 PGSC0003DMG400028389 PGSC0003DMG400028394 PGSC0003DMG400028398 PGSC0003DMG400028401 PGSC0003DMG400028410 PGSC0003DMG400028414 PGSC0003DMG400028421 PGSC0003DMG400028422 PGSC0003DMG400028426 PGSC0003DMG400028428 PGSC0003DMG400028430 PGSC0003DMG400028431 PGSC0003DMG400028440
PGSC0003DMG400028463 PGSC0003DMG400028474 PGSC0003DMG400028476 PGSC0003DMG400028479 PGSC0003DMG400028480 PGSC0003DMG400028482 PGSC0003DMG400028488 PGSC0003DMG400028491 PGSC0003DMG400028495 PGSC0003DMG400028497 PGSC0003DMG400028504 PGSC0003DMG400028520 PGSC0003DMG400028527 PGSC0003DMG400028538 PGSC0003DMG400028548 PGSC0003DMG400028549 PGSC0003DMG400028576 PGSC0003DMG400028581 PGSC0003DMG400028587 PGSC0003DMG400028591 PGSC0003DMG400028605 PGSC0003DMG400028606 PGSC0003DMG400028608 PGSC0003DMG400028609 PGSC0003DMG400028622
PGSC0003DMG400028633 PGSC0003DMG400028638 PGSC0003DMG400028654 PGSC0003DMG400028664 PGSC0003DMG400028669 PGSC0003DMG400028674 PGSC0003DMG400028675 PGSC0003DMG400028676 PGSC0003DMG400028687 PGSC0003DMG400028693 PGSC0003DMG400028726 PGSC0003DMG400028729 PGSC0003DMG400028738 PGSC0003DMG400028740 PGSC0003DMG400028746 PGSC0003DMG400028748 PGSC0003DMG400028750 PGSC0003DMG400028752 PGSC0003DMG400028757 PGSC0003DMG400028758 PGSC0003DMG400028770 PGSC0003DMG400028787 PGSC0003DMG400028790 PGSC0003DMG400028792 PGSC0003DMG400028801
PGSC0003DMG400028805 PGSC0003DMG400028806 PGSC0003DMG400028810 PGSC0003DMG400028815 PGSC0003DMG400028819 PGSC0003DMG400028823 PGSC0003DMG400028825 PGSC0003DMG400028826 PGSC0003DMG400028830 PGSC0003DMG400028839 PGSC0003DMG400028842 PGSC0003DMG400028845 PGSC0003DMG400028852 PGSC0003DMG400028857 PGSC0003DMG400028884 PGSC0003DMG400028886 PGSC0003DMG400028896 PGSC0003DMG400028910 PGSC0003DMG400028913 PGSC0003DMG400028914 PGSC0003DMG400028924 PGSC0003DMG400028928 PGSC0003DMG400028942 PGSC0003DMG400028948 PGSC0003DMG400028949
PGSC0003DMG400028965 PGSC0003DMG400028968 PGSC0003DMG400028981 PGSC0003DMG400028982 PGSC0003DMG400028983 PGSC0003DMG400028984 PGSC0003DMG400028988 PGSC0003DMG400029006 PGSC0003DMG400029024 PGSC0003DMG400029030 PGSC0003DMG400029033 PGSC0003DMG400029048 PGSC0003DMG400029050 PGSC0003DMG400029054 PGSC0003DMG400029059 PGSC0003DMG400029072 PGSC0003DMG400029083 PGSC0003DMG400029084 PGSC0003DMG400029086 PGSC0003DMG400029087 PGSC0003DMG400029088 PGSC0003DMG400029093 PGSC0003DMG400029105 PGSC0003DMG400029118 PGSC0003DMG400029121
PGSC0003DMG400029124 PGSC0003DMG400029144 PGSC0003DMG400029162 PGSC0003DMG400029165 PGSC0003DMG400029171 PGSC0003DMG400029173 PGSC0003DMG400029180 PGSC0003DMG400029186 PGSC0003DMG400029192 PGSC0003DMG400029196 PGSC0003DMG400029218 PGSC0003DMG400029219 PGSC0003DMG400029255 PGSC0003DMG400029265 PGSC0003DMG400029266 PGSC0003DMG400029271 PGSC0003DMG400029277 PGSC0003DMG400029281 PGSC0003DMG400029283 PGSC0003DMG400029288 PGSC0003DMG400029294 PGSC0003DMG400029302 PGSC0003DMG400029303 PGSC0003DMG400029308 PGSC0003DMG400029313
PGSC0003DMG400029314 PGSC0003DMG400029315 PGSC0003DMG400029320 PGSC0003DMG400029327 PGSC0003DMG400029328 PGSC0003DMG400029334 PGSC0003DMG400029337 PGSC0003DMG400029348 PGSC0003DMG400029355 PGSC0003DMG400029374 PGSC0003DMG400029376 PGSC0003DMG400029386 PGSC0003DMG400029389 PGSC0003DMG400029390 PGSC0003DMG400029392 PGSC0003DMG400029397 PGSC0003DMG400029413 PGSC0003DMG400029417 PGSC0003DMG400029420 PGSC0003DMG400029424 PGSC0003DMG400029426 PGSC0003DMG400029427 PGSC0003DMG400029437 PGSC0003DMG400029442 PGSC0003DMG400029445
PGSC0003DMG400029453 PGSC0003DMG400029472 PGSC0003DMG400029473 PGSC0003DMG400029483 PGSC0003DMG400029498 PGSC0003DMG400029502 PGSC0003DMG400029503 PGSC0003DMG400029510 PGSC0003DMG400029513 PGSC0003DMG400029518 PGSC0003DMG400029522 PGSC0003DMG400029544 PGSC0003DMG400029545 PGSC0003DMG400029556 PGSC0003DMG400029561 PGSC0003DMG400029562 PGSC0003DMG400029569 PGSC0003DMG400029574 PGSC0003DMG400029577 PGSC0003DMG400029579 PGSC0003DMG400029580 PGSC0003DMG400029586 PGSC0003DMG400029604 PGSC0003DMG400029614 PGSC0003DMG400029617
PGSC0003DMG400029623 PGSC0003DMG400029634 PGSC0003DMG400029638 PGSC0003DMG400029640 PGSC0003DMG400029642 PGSC0003DMG400029643 PGSC0003DMG400029649 PGSC0003DMG400029653 PGSC0003DMG400029659 PGSC0003DMG400029660 PGSC0003DMG400029663 PGSC0003DMG400029664 PGSC0003DMG400029668 PGSC0003DMG400029706 PGSC0003DMG400029718 PGSC0003DMG400029719 PGSC0003DMG400029721 PGSC0003DMG400029722 PGSC0003DMG400029723 PGSC0003DMG400029728 PGSC0003DMG400029738 PGSC0003DMG400029740 PGSC0003DMG400029745 PGSC0003DMG400029747 PGSC0003DMG400029748
PGSC0003DMG400029753 PGSC0003DMG400029759 PGSC0003DMG400029764 PGSC0003DMG400029765 PGSC0003DMG400029769 PGSC0003DMG400029770 PGSC0003DMG400029777 PGSC0003DMG400029778 PGSC0003DMG400029788 PGSC0003DMG400029799 PGSC0003DMG400029800 PGSC0003DMG400029810 PGSC0003DMG400029815 PGSC0003DMG400029817 PGSC0003DMG400029822 PGSC0003DMG400029828 PGSC0003DMG400029832 PGSC0003DMG400029834 PGSC0003DMG400029839 PGSC0003DMG400029844 PGSC0003DMG400029845 PGSC0003DMG400029851 PGSC0003DMG400029852 PGSC0003DMG400029856 PGSC0003DMG400029857
PGSC0003DMG400029866 PGSC0003DMG400029868 PGSC0003DMG400029875 PGSC0003DMG400029885 PGSC0003DMG400029893 PGSC0003DMG400029895 PGSC0003DMG400029898 PGSC0003DMG400029928 PGSC0003DMG400029931 PGSC0003DMG400029937 PGSC0003DMG400029948 PGSC0003DMG400029951 PGSC0003DMG400029952 PGSC0003DMG400029963 PGSC0003DMG400029966 PGSC0003DMG400029970 PGSC0003DMG400029971 PGSC0003DMG400029983 PGSC0003DMG400029993 PGSC0003DMG400030025 PGSC0003DMG400030050 PGSC0003DMG400030053 PGSC0003DMG400030078 PGSC0003DMG400030082 PGSC0003DMG400030083
